# RNA degradation - Polaribacter sejongensis
KEGG pathway pun03018
Organism: Polaribacter sejongensis (Prokaryotes > Bacteria > Bacteroidota > Polaribacter)
Genes are placed on KEGG's reference pathway by orthology. The organism may not use every step.
Class: Genetic Information Processing > Folding, sorting and degradation

## Genes
- eno (NQP51_16515): phosphopyruvate hydratase [K01689; EC 4.2.1.11]
- NQP51_09280: polyribonucleotide nucleotidyltransferase [K00962; EC 2.7.7.8]
- NQP51_10925: DEAD/DEAH box helicase [K11927; EC 5.6.2.7]
- NQP51_13785: DEAD/DEAH box helicase [K11927; EC 5.6.2.7]
- NQP51_16585: DEAD/DEAH box helicase [K11927; EC 5.6.2.7]
- rnr (NQP51_11725): ribonuclease R [K12573; EC 3.1.13.1]
- NQP51_03765: DEAD/DEAH box helicase [K05592; EC 5.6.2.7]
- NQP51_05265: DEAD/DEAH box helicase [K05592; EC 5.6.2.7]
- NQP51_04810: ATP-dependent DNA helicase [K03654; EC 5.6.2.4]
- recQ (NQP51_15990): DNA helicase RecQ [K03654; EC 5.6.2.4]
- NQP51_17545: RecQ family ATP-dependent DNA helicase [K03654; EC 5.6.2.4]
- rho (NQP51_15065): transcription termination factor Rho [K03628]
- rny (NQP51_05015): ribonuclease Y [K18682; EC 3.1.-.-]
- pfkA (NQP51_05520): 6-phosphofructokinase [K00850; EC 2.7.1.11]
- dnaK (NQP51_07545): molecular chaperone DnaK [K04043]
- groL (NQP51_09140): chaperonin GroEL [K04077; EC 5.6.1.7]
- ppk2 (NQP51_10880): polyphosphate kinase 2 [K22468; EC 2.7.4.34]
- ppk2 (NQP51_17605): polyphosphate kinase 2 [K22468; EC 2.7.4.34]
- ppk2 (NQP51_17610): polyphosphate kinase 2 [K22468; EC 2.7.4.34]
- NQP51_05865: CCA tRNA nucleotidyltransferase [K00970; EC 2.7.7.19]
